Organism: Actinidia chinensis
Source: MapMan bin assignment (PLAZA 5.0)

Genes assigned to this bin (1):
- Actinidia15490

MapMan bin: RNA processing > organelle machinery > post-transcriptional gene expression regulation > plastidial mRNA processing factor (CRP1)
Identifier: 16.11.5.2
Parent bin: RNA processing > organelle machinery > post-transcriptional gene expression regulation
